Fatty acid beta-oxidation in Ichthyenterobacterium magnum

Class: Lipid metabolism. Proteins placed by automatic annotation (unreviewed entries).

Member: 3-hydroxyacyl-CoA dehydrogenase (EC 1.1.1.35). Genes: BXY80_2042 (A0A420DL77)
  a (3S)-3-hydroxyacyl-CoA + NAD(+) = a 3-oxoacyl-CoA + NADH + H(+) [RHEA:22432]
